Osmoregulated periplasmic glucan (OPG) biosynthesis in Alteromonas naphthalenivorans

Class: Glycan metabolism. Proteins placed by automatic annotation (unreviewed entries).

Other members. Genes: mdoG (ambt_21475, F5ZG18)
